Phospholipid biosynthesis in Agathobaculum NTUH-O15-33

Genome GCF_033193315.1 (Clostridia); 5 of 8 orthologous groups present.

- PlsC, 1-acyl-sn-glycerol-3-phosphate acyltransferase (COG0204; EC 2.3.1.51): RWV98_RS12215 (WP_317861046.1, 194 aa)
- CdsA, CDP-diglyceride synthetase (COG0575; EC 2.7.7.41): RWV98_RS08600 (WP_317865260.1, 272 aa)
- Cls, Phosphatidylserine/phosphatidylglycerophosphate/cardiolipin synthase (COG1502; EC 2.7.8.8): RWV98_RS11820 (WP_280960771.1, 508 aa)
- PgsA, Phosphatidylglycerophosphate synthase (COG0558; EC 2.7.8.5): RWV98_RS00735 (WP_317863099.1, 209 aa)
- PgpB, Membrane-associated phospholipid phosphatase (COG0671; EC 3.1.3.27): RWV98_RS09360 (WP_317865443.1, 190 aa)
Not found in this genome: PlsB (COG2937), Psd (COG0688), PgpA (COG1267)
